A KEGG organism pathway
Organism: Trametes versicolor (Eukaryotes > Fungi > Basidiomycetes > Agaricomycetes)
Projected from a reference pathway through KEGG orthologs, so not all of it need apply to this organism.
Only part of this genome's gene assignments is listed here.

Reactions
  L-Methionine => S-Adenosyl-L-methionine. Orthophosphate + Diphosphate + S-Adenosyl-L-methionine <=> ATP + L-Methionine + H2O (R00177, EC 2.5.1.6). Catalysed by S-adenosylmethionine synthetase: TRAVEDRAFT_145618, TRAVEDRAFT_74027.
  cis-beta-D-Glucosyl-2-hydroxycinnamate => cis-2-Hydroxycinnamate. cis-beta-D-Glucosyl-2-hydroxycinnamate + H2O <=> cis-2-Hydroxycinnamate + D-Glucose (R04998, EC 3.2.1.21). Catalysed by beta-glucosidase: TRAVEDRAFT_136252; beta-glucosidase: TRAVEDRAFT_146818, TRAVEDRAFT_55634, TRAVEDRAFT_57362, TRAVEDRAFT_68557, TRAVEDRAFT_71035.
  3-Dehydroshikimate => 3,5-Dehydroshikimate. 3-Dehydroshikimate + NADP+ <=> 3,5-Dehydroshikimate + NADPH + H+ (R12885, EC 1.1.1.25). Catalysed by pentafunctional AROM polypeptide: TRAVEDRAFT_172173.

Name of this pathway: Biosynthesis of various plant secondary metabolites - Trametes versicolor
KEGG pathway tvs00999
Class: Metabolism > Biosynthesis of other secondary metabolites
